Pyrimidine metabolism in Halothermothrix orenii H 168 H 168 DSM 9562
Subsystem of EMBL GEMs Halothermothrix orenii H 168 H 168 DSM 9562, a genome-scale metabolic model of Halothermothrix orenii H 168 H 168 DSM 9562. It holds 4 reactions and 4 genes.
The model file names no subsystems; reactions are grouped by the subsystem or pathway that their identifiers have in BiGG, VMH, KEGG or MetaCyc, so a group may be only a fragment of its pathway.

1. DCTP deaminase (DCTPD2), EC 3.5.4.13
   CTP + H+ + H2O → Ammonium + UTP  (cytosol)
   Genes: WP_012635130.1

2. Pyrimidine-nucleoside phosphorylase (cytosine) (PYNP1), EC 2.4.2.2
   Cytosine + Alpha-D-Ribose 1-phosphate → Cytidine + Phosphate  (cytosol)
   Genes: WP_012635642.1

3. ITP:cytidine 5'-phosphotransferase (ITCY), EC 2.7.1.48
   Cytidine + ITP → CMP + H+ + IDP  (cytosol)
   Genes: WP_012636231.1

4. Uridine kinase (ITP:Uridine) (URIK3), EC 2.7.1.48
   ITP + Uridine → H+ + IDP + UMP  (cytosol)
   Genes: WP_012636016.1 or WP_012636231.1